EMBL GEMs Bartonella koehlerae C 29: Aromatic Compound degradation
Organism: Bartonella koehlerae C 29
7 reactions.
The model file names no subsystems; reactions are grouped by the subsystem or pathway that their identifiers have in BiGG, VMH, KEGG or MetaCyc, so a group may be only a fragment of its pathway.

- FADH2 + E-Phenylitaconyl-CoA -> FAD + Benzylsuccinyl-CoA in the cytosol. Benzylsuccinyl-CoA dehydrogenase, no gene assigned.
- Succinyl-CoA + Benzylsuccinate <-> Succinate + Benzylsuccinyl-CoA in the cytosol. Benzylsuccinate CoA-transferase (EC 2.8.3.15), no gene assigned.
- 4 H+ + Succinyl-CoA + Benzoate <-> Succinate + Benzoyl-CoA in the cytosol. Succinyl:benzoate CoA transferase, no gene assigned.
- CoA + 4 H+ + O-Succinylbenzoyl-CoA <-> Succinyl-CoA + Benzoyl-CoA in the cytosol. Benzoylsuccinyl-CoA thiolase, no gene assigned.
- Fumarate + Toluene <-> Benzylsuccinate in the cytosol. Benzylsuccinate synthase (EC 4.1.99.11), no gene assigned.
- H2O + E-Phenylitaconyl-CoA <-> (Hydroxymethylphenyl)succinyl-CoA in the cytosol. Phenylitaconyl-CoA hydratase (EC 4.2.1.-), no gene assigned.
- NAD+ + (Hydroxymethylphenyl)succinyl-CoA <-> H+ + NADH + O-Succinylbenzoyl-CoA in the cytosol. 2-[hydroxy(phenyl)methyl]-succinyl-CoA dehydrogenase, no gene assigned.